A KEGG organism pathway
Organism: Thauera humireducens Piv1 (Prokaryotes > Bacteria > Betaproteobacteria > Thauera)
Projected from a reference pathway through KEGG orthologs, so not all of it need apply to this organism.

[Reaction sequence 1]
Step 1: L-Glutamate => L-Glutamyl-tRNA(Glu). tRNA(Glu) + L-Glutamate + ATP <=> L-Glutamyl-tRNA(Glu) + Diphosphate + AMP (R05578, EC 6.1.1.17). Catalysed by glutamyl-tRNA synthetase: gltX (C4PIVTH_3276).
Step 2: L-Glutamyl-tRNA(Glu) => (S)-4-Amino-5-oxopentanoate. L-Glutamyl-tRNA(Glu) + NADPH + H+ <=> (S)-4-Amino-5-oxopentanoate + tRNA(Glu) + NADP+ (R04109, EC 1.2.1.70). Catalysed by glutamyl-tRNA reductase: hemA (C4PIVTH_2279).
Step 3: (S)-4-Amino-5-oxopentanoate => 5-Aminolevulinate. 5-Aminolevulinate <=> (S)-4-Amino-5-oxopentanoate (R02272, EC 5.4.3.8). Catalysed by glutamate-1-semialdehyde 2,1-aminomutase: hemL (C4PIVTH_1785).
Step 4: 5-Aminolevulinate => Porphobilinogen. 2 5-Aminolevulinate <=> Porphobilinogen + 2 H2O (R00036, EC 4.2.1.24). Catalysed by porphobilinogen synthase: hemB (C4PIVTH_2406).
Step 5: Porphobilinogen => Hydroxymethylbilane. 4 Porphobilinogen + H2O <=> Hydroxymethylbilane + 4 Ammonia (R00084, EC 2.5.1.61). Catalysed by hydroxymethylbilane synthase: hemC (C4PIVTH_2297).
Step 6: Hydroxymethylbilane => Uroporphyrinogen III. Hydroxymethylbilane <=> Uroporphyrinogen III + H2O (R03165, EC 4.2.1.75). Catalysed by uroporphyrinogen-III synthase: C4PIVTH_2298.
Step 7: Uroporphyrinogen III => Coproporphyrinogen III. Uroporphyrinogen III <=> Coproporphyrinogen III + 4 CO2 (R03197, EC 4.1.1.37). Catalysed by uroporphyrinogen decarboxylase: hemE (C4PIVTH_1261).
Step 8: Coproporphyrinogen III => Protoporphyrinogen IX. Coproporphyrinogen III + Oxygen <=> Protoporphyrinogen IX + 2 CO2 + 2 H2O (R03220, EC 1.3.3.3). Catalysed by coproporphyrinogen III oxidase: hemF (C4PIVTH_2301). Alternatively: Coproporphyrinogen III + 2 S-Adenosyl-L-methionine <=> Protoporphyrinogen IX + 2 CO2 + 2 L-Methionine + 2 5'-Deoxyadenosine (R06895, EC 1.3.98.3). Catalysed by oxygen-independent coproporphyrinogen III oxidase: hemN (C4PIVTH_0262).
Step 9: Protoporphyrinogen IX => Protoporphyrin. Protoporphyrinogen IX + 3 Acceptor <=> Protoporphyrin + 3 Reduced acceptor (R12605, EC 1.3.99.-). Catalysed by protoporphyrinogen IX oxidase: C4PIVTH_1732.
Step 10: Protoporphyrin => Heme. Protoporphyrin + Fe2+ <=> Heme + 2 H+ (R00310, EC 4.98.1.1). Catalysed by protoporphyrin/coproporphyrin ferrochelatase: hemH (C4PIVTH_2842).

[Reaction sequence 2]
Step 1: Cob(II)yrinate a,c diamide => Adenosyl cobyrinate a,c diamide. 2 ATP + 2 Cob(II)yrinate a,c diamide + [Reduced NADPH---hemoprotein reductase] <=> 2 Triphosphate + 2 Adenosyl cobyrinate a,c diamide + [Oxidized NADPH---hemoprotein reductase] (R12184, EC 2.5.1.17). Catalysed by cob(I)alamin adenosyltransferase: cobO (C4PIVTH_0363), cobO (C4PIVTH_3509); cob(I)alamin adenosyltransferase: cobO (C4PIVTH_1709).
Step 2: Adenosyl cobyrinate a,c diamide => Adenosyl cobyrinate hexaamide. Adenosyl cobyrinate a,c diamide + 4 L-Glutamine + 4 ATP + 4 H2O <=> Adenosyl cobyrinate hexaamide + 4 L-Glutamate + 4 Orthophosphate + 4 ADP (R05225, EC 6.3.5.10). Catalysed by adenosylcobyric acid synthase: cobQ (C4PIVTH_1724).
Step 3: Adenosyl cobyrinate hexaamide => Adenosyl cobinamide. ATP + Adenosyl cobyrinate hexaamide + (R)-1-Aminopropan-2-ol <=> ADP + Orthophosphate + Adenosyl cobinamide (R07302, EC 6.3.1.10). Catalysed by cobalamin biosynthesis protein CobC: cobC (C4PIVTH_1722); adenosylcobinamide-phosphate synthase: cobD (C4PIVTH_1723), cobD (C4PIVTH_3453).
Step 4: Adenosyl cobinamide => Adenosyl cobinamide phosphate. Adenosyl cobinamide + ATP <=> Adenosyl cobinamide phosphate + ADP (R05221, EC 2.7.1.156). Catalysed by adenosylcobinamide kinase / adenosylcobinamide-phosphate guanylyltransferase: cobU (C4PIVTH_1703). Alternatively: Adenosyl cobinamide + GTP <=> Adenosyl cobinamide phosphate + GDP (R06558, EC 2.7.1.156). Catalysed by adenosylcobinamide kinase / adenosylcobinamide-phosphate guanylyltransferase: cobU.
Alternative to steps 3-4: Adenosyl cobyrinate hexaamide => Adenosyl cobinamide phosphate. Adenosyl cobyrinate hexaamide + D-1-Aminopropan-2-ol O-phosphate + ATP <=> Adenosyl cobinamide phosphate + ADP + Orthophosphate (R06529, EC 6.3.1.10). Catalysed by cobalamin biosynthesis protein CobC: cobC; adenosylcobinamide-phosphate synthase: cobD.
Step 5: Adenosyl cobinamide phosphate => Adenosine-GDP-cobinamide. Adenosyl cobinamide phosphate + GTP <=> Adenosine-GDP-cobinamide + Diphosphate (R05222, EC 2.7.7.62). Catalysed by adenosylcobinamide kinase / adenosylcobinamide-phosphate guanylyltransferase: cobU.
Step 6: New starting compound: Dimethylbenzimidazole => N1-(5-Phospho-alpha-D-ribosyl)-5,6-dimethylbenzimidazole. Nicotinate D-ribonucleotide + Dimethylbenzimidazole <=> Nicotinate + N1-(5-Phospho-alpha-D-ribosyl)-5,6-dimethylbenzimidazole + H+ (R04148, EC 2.4.2.21). Catalysed by nicotinate-nucleotide--dimethylbenzimidazole phosphoribosyltransferase: cobT (C4PIVTH_1702).
Step 7: N1-(5-Phospho-alpha-D-ribosyl)-5,6-dimethylbenzimidazole => alpha-Ribazole. N1-(5-Phospho-alpha-D-ribosyl)-5,6-dimethylbenzimidazole + H2O <=> alpha-Ribazole + Orthophosphate (R04594, EC 3.1.3.73). Catalysed by alpha-ribazole phosphatase: C4PIVTH_1700.
Step 8: Adenosine-GDP-cobinamide + alpha-Ribazole => Cobamide coenzyme. Cobamide coenzyme + GMP <=> Adenosine-GDP-cobinamide + alpha-Ribazole (R05223, EC 2.7.8.26). Catalysed by adenosylcobinamide-GDP ribazoletransferase: cobS (C4PIVTH_1701).

[Reaction sequence 3 (genes listed for only part of it)]
Step 1: Uroporphyrinogen III => Precorrin 2. 2 S-Adenosyl-L-methionine + Uroporphyrinogen III <=> 2 S-Adenosyl-L-homocysteine + Precorrin 2 (R03194, EC 2.1.1.107). Catalysed by uroporphyrin-III C-methyltransferase: C4PIVTH_1710, C4PIVTH_3932; uroporphyrin-III C-methyltransferase: C4PIVTH_2299.
Step 2: Precorrin 2 => Sirohydrochlorin. Reaction R03947. No gene is listed for this step.
Step 3: Sirohydrochlorin => Cobalt-sirohydrochlorin. Sirohydrochlorin + Cobalt ion <=> Cobalt-sirohydrochlorin + 2 H+ (R05807, EC 4.99.1.3). Catalysed by sirohydrochlorin cobaltochelatase: C4PIVTH_1370, C4PIVTH_2030.
Step 4: Cobalt-sirohydrochlorin => Cobalt-factor III. Cobalt-sirohydrochlorin + S-Adenosyl-L-methionine <=> Cobalt-factor III + S-Adenosyl-L-homocysteine (R05808, EC 2.1.1.151). Catalysed by precorrin-2/cobalt-factor-2 C20-methyltransferase: C4PIVTH_1366.
Step 5: Cobalt-factor III => Cobalt-precorrin 4. S-Adenosyl-L-methionine + Cobalt-factor III + Reduced acceptor <=> S-Adenosyl-L-homocysteine + Cobalt-precorrin 4 + Acceptor (R11580, EC 2.1.1.272). Catalysed by precorrin-3B C17-methyltransferase / cobalt-factor III methyltransferase: C4PIVTH_1363.
Step 6: Cobalt-precorrin 4 => Cobalt-precorrin 5A. Cobalt-precorrin 4 + S-Adenosyl-L-methionine <=> Cobalt-precorrin 5A + S-Adenosyl-L-homocysteine (R05810, EC 2.1.1.271). Catalysed by precorrin-4/cobalt-precorrin-4 C11-methyltransferase: cbiF (C4PIVTH_1371).
Step 7: Cobalt-precorrin 5A => Cobalt-precorrin 5B. Cobalt-precorrin 5A + H2O <=> Cobalt-precorrin 5B + Acetaldehyde (R07772, EC 3.7.1.12). Catalysed by cobalt-precorrin 5A hydrolase: C4PIVTH_1364, C4PIVTH_1365.
Step 8: Cobalt-precorrin 5B => Cobalt-precorrin 6. Cobalt-precorrin 5B + S-Adenosyl-L-methionine <=> Cobalt-precorrin 6 + S-Adenosyl-L-homocysteine (R07773, EC 2.1.1.195). Catalysed by cobalt-precorrin-5B (C1)-methyltransferase: cbiD (C4PIVTH_1368).
Step 9: Cobalt-precorrin 6 => Cobalt-dihydro-precorrin 6. Reaction R05812. No gene is listed for this step.
Step 10: Cobalt-dihydro-precorrin 6 => Cobalt-precorrin 7. Cobalt-dihydro-precorrin 6 + S-Adenosyl-L-methionine <=> Cobalt-precorrin 7 + S-Adenosyl-L-homocysteine + CO2 (R07774, EC 2.1.1.196). Catalysed by precorrin-6B C5,15-methyltransferase / cobalt-precorrin-6B C5,C15-methyltransferase: C4PIVTH_1367.
Step 11: Cobalt-precorrin 7 => Cobalt-precorrin 8. Cobalt-precorrin 7 + S-Adenosyl-L-methionine <=> Cobalt-precorrin 8 + S-Adenosyl-L-homocysteine (R07775, EC 2.1.1.289). Catalysed by precorrin-6B C5,15-methyltransferase / cobalt-precorrin-6B C5,C15-methyltransferase: C4PIVTH_1367.
Step 12: Cobalt-precorrin 8 <=> Cobyrinate (R05814, EC 5.4.99.60). Catalysed by precorrin-8X/cobalt-precorrin-8 methylmutase: cbiC (C4PIVTH_1369).
Step 13: Cobyrinate => Cob(II)yrinate a,c diamide. Cobyrinate + 2 L-Glutamine + 2 ATP + 2 H2O <=> Cob(II)yrinate a,c diamide + 2 L-Glutamate + 2 ADP + 2 Orthophosphate (R05815, EC 6.3.5.11). Catalysed by cobyrinic acid a,c-diamide synthase: cobB (C4PIVTH_1711).

[Reaction sequence 4 (genes listed for only part of it)]
Step 1: Uroporphyrinogen III => Precorrin 2. Reaction R03194 (C4PIVTH_1710, C4PIVTH_3932, C4PIVTH_2299), as in step 1 of reaction sequence 3.
Step 2: Precorrin 2 => Precorrin 3A. S-Adenosyl-L-methionine + Precorrin 2 <=> S-Adenosyl-L-homocysteine + Precorrin 3A + H+ (R03948, EC 2.1.1.130). Catalysed by precorrin-2/cobalt-factor-2 C20-methyltransferase: C4PIVTH_1366.
Step 3: Precorrin 3A => Precorrin 3B. Reaction R05217. No gene is listed for this step.
Step 4: Precorrin 3B => Precorrin 4. S-Adenosyl-L-methionine + Precorrin 3B <=> S-Adenosyl-L-homocysteine + Precorrin 4 (R05180, EC 2.1.1.131). Catalysed by precorrin-3B C17-methyltransferase / cobalt-factor III methyltransferase: C4PIVTH_1363.
Step 5: Precorrin 4 => Precorrin 5. S-Adenosyl-L-methionine + Precorrin 4 <=> S-Adenosyl-L-homocysteine + Precorrin 5 (R05181, EC 2.1.1.133). Catalysed by precorrin-4/cobalt-precorrin-4 C11-methyltransferase: cbiF.
Step 6: Precorrin 5 => Precorrin 6X. Reaction R05219. No gene is listed for this step.
Step 7: Precorrin 6X => Precorrin 6Y. Reaction R05150. No gene is listed for this step.
Step 8: Precorrin 6Y => Precorrin 8X. 2 S-Adenosyl-L-methionine + Precorrin 6Y <=> 2 S-Adenosyl-L-homocysteine + Precorrin 8X + CO2 (R05149, EC 2.1.1.132). Catalysed by precorrin-6B C5,15-methyltransferase / cobalt-precorrin-6B C5,C15-methyltransferase: C4PIVTH_1367.
Step 9: Precorrin 8X <=> Hydrogenobyrinate (R05177, EC 5.4.99.61). Catalysed by precorrin-8X/cobalt-precorrin-8 methylmutase: cbiC.
Step 10: Hydrogenobyrinate => Hydrogenobyrinate a,c diamide. Hydrogenobyrinate + 2 L-Glutamine + 2 ATP + 2 H2O <=> Hydrogenobyrinate a,c diamide + 2 Orthophosphate + 2 L-Glutamate + 2 ADP (R05224, EC 6.3.5.9). Catalysed by cobyrinic acid a,c-diamide synthase: cobB.
Step 11: Hydrogenobyrinate a,c diamide => Cob(II)yrinate a,c diamide. Reaction R05227. No gene is listed for this step.

[Further reactions]
Coproporphyrin III => Fe-coproporphyrin III. Fe-coproporphyrin III + 2 H+ <=> Coproporphyrin III + Fe2+ (R11329, EC 4.99.1.9). Catalysed by protoporphyrin/coproporphyrin ferrochelatase: hemH.
Siroheme => 12,18-Didecarboxysiroheme. Siroheme <=> 12,18-Didecarboxysiroheme + 2 CO2 (R12000, EC 4.1.1.111). Catalysed by siroheme decarboxylase: nirH (C4PIVTH_3922), nirG (C4PIVTH_3923), nirDL (C4PIVTH_3924).
Cob(I)yrinate a,c diamide => Adenosyl cobyrinate a,c diamide. Cob(I)yrinate a,c diamide + ATP <=> Adenosyl cobyrinate a,c diamide + Triphosphate (R05220, EC 2.5.1.17). Catalysed by cob(I)alamin adenosyltransferase: cobO; cob(I)alamin adenosyltransferase: cobO.
Uroporphyrinogen I => Coproporphyrinogen I. Uroporphyrinogen I <=> Coproporphyrinogen I + 4 CO2 (R04972, EC 4.1.1.37). Catalysed by uroporphyrinogen decarboxylase: hemE.
Fe2+ => Fe3+. Oxygen + 4 Fe2+ + 4 H+ <=> 4 Fe3+ + 2 H2O (R00078, EC 1.16.3.1). Catalysed by bacterioferritin: bfr (C4PIVTH_1918).
Heme => Heme O. Heme + H2O + trans,trans-Farnesyl diphosphate <=> Heme O + Diphosphate (R07411, EC 2.5.1.141). Catalysed by heme o synthase: ctaB (C4PIVTH_0535).
Heme O => Heme A. Heme O + H2O + 2 Acceptor <=> Heme A + 2 Reduced acceptor (R07412, EC 1.17.99.9). Catalysed by heme a synthase: C4PIVTH_0536.
Dihydro-heme d1 => Heme d1. Dihydro-heme d1 + Acceptor <=> Heme d1 + Reduced acceptor (R12698). Catalysed by dihydro-heme d1 dehydrogenase: C4PIVTH_3919.
Cob(I)alamin => Cobamide coenzyme. ATP + Cob(I)alamin <=> Triphosphate + Cobamide coenzyme (R01492, EC 2.5.1.17). Catalysed by cob(I)alamin adenosyltransferase: cobO; cob(I)alamin adenosyltransferase: cobO.
Cobinamide => Adenosyl cobinamide. ATP + Cobinamide <=> Triphosphate + Adenosyl cobinamide (R07268, EC 2.5.1.17). Catalysed by cob(I)alamin adenosyltransferase: cobO; cob(I)alamin adenosyltransferase: cobO.

The pathway described above: Porphyrin metabolism - Thauera humireducens Piv1
KEGG pathway thau00860
Class: Metabolism > Metabolism of cofactors and vitamins

[Modules complete in this genome]
Heme biosynthesis, plants and bacteria, glutamate => heme (M00121)
Cobalamin biosynthesis, cobyrinate a,c-diamide => cobalamin (M00122)
